L-histidine degradation into L-glutamate in Flavobacterium cheniae

Class: Amino-acid degradation. Proteins placed by automatic annotation (unreviewed entries).

Sub-pathway: N-formimidoyl-L-glutamate from L-histidine
Step 1 of 3: histidine ammonia-lyase (EC 4.3.1.3). Genes: IP97_00225 (A0A562KSH4)
  L-histidine = trans-urocanate + NH4(+) [RHEA:21232]
Step 2 of 3: urocanate hydratase (EC 4.2.1.49). Genes: IP97_01972 (A0A562KDI8)
  4-imidazolone-5-propanoate = trans-urocanate + H2O [RHEA:13101]
Step 3 of 3: imidazolonepropionase (EC 3.5.2.7). Genes: hutI (IP97_00251, A0A562KSD6)
  4-imidazolone-5-propanoate + H2O = N-formimidoyl-L-glutamate [RHEA:23660]
